Organism: Lolium perenne
Source: MapMan bin assignment (PLAZA 5.0)

Monomeric (8):
V3.Lp_chr1_0G4304, V3.Lp_chr1_0G14986, V3.Lp_chr2_0G1064, V3.Lp_chr5_0G5990, V3.Lp_chr5_0G15314, V3.Lp_chr1_0G1770, V3.Lp_chr3_0G15388, V3.Lp_chr6_0G34

MapMan bin: Protein homeostasis > ubiquitin-proteasome system > ubiquitin-fold protein conjugation > ubiquitin conjugation (ubiquitylation) > ubiquitin-ligase E3 activities > HECT-type E3 ligase activities
Identifier: 19.2.2.1.4.1
Parent bin: Protein homeostasis > ubiquitin-proteasome system > ubiquitin-fold protein conjugation > ubiquitin conjugation (ubiquitylation) > ubiquitin-ligase E3 activities
Child terms with annotated genes: Protein homeostasis > ubiquitin-proteasome system > ubiquitin-fold protein conjugation > ubiquitin conjugation (ubiquitylation) > ubiquitin-ligase E3 activities > HECT-type E3 ligase activities > monomeric E3 ubiquitin ligase (HECT) (8)
